Carnitine biosynthesis in Emergomyces africanus

Class: Amine and polyamine biosynthesis. Proteins placed by automatic annotation (unreviewed entries).

Other members. Genes: ACJ72_01041 (A0A1B7P6G3)
